Organism: Sedimentibacter saalensis. Proteins placed by automatic annotation (unreviewed entries).

Sub-pathway: acetyl-CoA from acetate
Step 1 of 2: acetate kinase (EC 2.7.2.1). Genes: ackA (LY60_00802, A0A562JGZ1)
  acetate + ATP = acetyl phosphate + ADP [RHEA:11352]

Pathway: acetyl-CoA biosynthesis (metabolic intermediate biosynthesis) in Sedimentibacter saalensis.
